Tetrahydrofolate biosynthesis in Streptococcus sinensis

Class: Cofactor biosynthesis. Proteins placed by automatic annotation (unreviewed entries).

Sub-pathway: 2-amino-4-hydroxy-6-hydroxymethyl-7,8-dihydropteridine diphosphate from 7,8-dihydroneopterin triphosphate
Step 4 of 4: 2-amino-4-hydroxy-6-hydroxymethyldihydropteridine diphosphokinase (EC 2.7.6.3); dihydroneopterin aldolase (EC 4.1.2.25). Genes: SSIN_1460 (A0A0A0DG09)
  6-hydroxymethyl-7,8-dihydropterin + ATP = (7,8-dihydropterin-6-yl)methyl diphosphate + AMP + H(+) [RHEA:11412]
  7,8-dihydroneopterin = 6-hydroxymethyl-7,8-dihydropterin + glycolaldehyde [RHEA:10540]

Sub-pathway: 7,8-dihydrofolate from 2-amino-4-hydroxy-6-hydroxymethyl-7,8-dihydropteridine diphosphate and 4-aminobenzoate
Step 1 of 2: dihydropteroate synthase (EC 2.5.1.15). Genes: SSIN_1463 (A0A0A0DDM3)
  (7,8-dihydropterin-6-yl)methyl diphosphate + 4-aminobenzoate = 7,8-dihydropteroate + diphosphate [RHEA:19949]

Sub-pathway: 5,6,7,8-tetrahydrofolate from 7,8-dihydrofolate
Step 1 of 1: dihydrofolate reductase (EC 1.5.1.3). Genes: SSIN_1632 (A0A0A0DEV7)
  (6S)-5,6,7,8-tetrahydrofolate + NADP(+) = 7,8-dihydrofolate + NADPH + H(+) [RHEA:15009]
